# Tetrahydromonapterin Biosynthesis (SMP0471455)

Organism: Kingella oralis ATCC 51147
Category: Metabolite Pathway / Metabolic
Propagated by homology from SMP0002057

## Summary
This pathway demonstrates the biosynthesis of tetrahydromonapterin in E.coli. However, it is still unclear about biological role of tetrahydromonapterin. GTP cyclohydrolase 1 generates formic acid and 7,8-dihydroneopterin 3'-triphosphate with cofactor GTP and water. 7,8-dihydroneopterin 3'-triphosphate is converted to dihydromonapterin-triphosphate by d-erythro-7,8-dihydroneopterin triphosphate epimerase (folX). Later, dihydromonapterin-triphosphate is hydroxylated to dihydromethysticin, and eventually form tetrahydromonapterin via dihydromonapterin reductase (folM) with cofactor NADPH.

## Genes in the diagram
GCWU000324_00300, folB, fabG

## Compounds and other labels in the diagram
7,8-dihydroneopterin 3'-triphosphate; Dihydromethysticin; Dihydromonapterin-triphosphate; Formic acid; Guanosine triphosphate; Hydrogen Ion; NADP; NADPH; Phosphate; Tetrahydromonapterin; Water